MapMan bin: Coenzyme metabolism > chlorophyll metabolism > chlorophyll catabolism > 7-hydroxymethyl chlorophyll(ide) a reductase (HCAR)
Species: Panicum hallii
Database: MapMan bin assignment (PLAZA 5.0)
Identifier: 7.13.2.3
Parent bin: Coenzyme metabolism > chlorophyll metabolism > chlorophyll catabolism

Genes assigned to this bin (1):
- Pahal.6G308200
